Pathway: ABC transporters - Campylobacter rectus
KEGG pathway crx02010
Organism: Campylobacter rectus (Prokaryotes > Bacteria > Campylobacterota > Campylobacter)
Derived from the reference map by orthology, which does not show that the pathway is active here.
Class: Environmental Information Processing > Membrane transport

Interactions and regulation (reference wiring, genes placed by orthology):
* Key: -> activation, -| inhibition, => induced expression, =| repressed expression, --- binding, -+- dissociation, ..> indirect effect, -/- lost interaction, ... state change.
* Tungstate is linked to the complex of tupC + tupB + tupA (relation type not given)
* Lipopolysaccharide is linked to the complex of CRECT_0856 [wzt] + CRECT_0855 [wzm] (relation type not given)
* Alkanesulfonate is linked to the complex of CRECT_0565 [ssuB] + CRECT_0564 [ssuC] + CRECT_0566 [ssuA] (relation type not given)
* Fe3+ is linked to the complex of CRECT_1062 [afuC] + CRECT_1061 [afuB] + CRECT_1060 [afuA] (relation type not given)
* Molybdate is linked to the complex of modC + modB/CRECT_0240 [modB] + modA/CRECT_0238 [modA] (relation type not given)
* Lipoprotein is linked to the complex of CRECT_1771 [lolD] + lolC (relation type not given)
* L-Arginine/L-Lysine/L-Histidine is linked to the complex of CRECT_0584 [artP] + CRECT_0587 [artQ] + CRECT_0586 [artR] (relation type not given)
* Lipopolysaccharide is linked to the complex of CRECT_1430 [lptB] + CRECT_2086 [lptG] + CRECT_0833 [lptF] (relation type not given)
* D-Methionine is linked to the complex of metN + metI + metQ (relation type not given)
* Phospholipid is linked to the complex of CRECT_1189 [mlaF] + CRECT_1190 [mlaE] + CRECT_0350 [mlaC] + CRECT_1188 [mlaD] (relation type not given)
* Zinc cation is linked to the complex of CRECT_2335 [znuC] + CRECT_2334 [znuB] + CRECT_2337 [znuA] (relation type not given)

Genes:
* tupA (CRECT_0702): tungsten ABC transporter TupABC, periplasmic tungstate-binding protein [K05772]
* tupB (CRECT_0703): tungsten ABC transporter TupABC, permease protein [K05773]
* tupC (CRECT_0704): tungsten ABC transporter TupABC, ATP-binding protein [K06857; EC 7.3.2.6]
* CRECT_0566: nitrate/sulfonate/bicarbonate ABC transporter, periplasmic substrate-binding protein [K15553]
* CRECT_0564: putative sulfonate ABC transporter, permease protein [K15554]
* CRECT_0565: putative sulfonate ABC transporter, ATP-binding protein [K15555; EC 7.6.2.14]
* CRECT_0238: ABC transporter, periplasmic substrate-binding protein [K02020]
* modA (CRECT_0347): molybdenum ABC transporter ModABC, periplasmic molybdate-binding protein [K02020]
* CRECT_0240: ABC transporter, permease protein [K02018]
* modB (CRECT_0344): molybdenum ABC transporter ModABC, permease protein [K02018]
* modC (CRECT_0345): molybdenum ABC transporter ModABC, ATP-binding protein [K02017; EC 7.3.2.5]
* CRECT_1060: putative iron(III) ABC transporter, periplasmic iron-binding protein [K02012]
* CRECT_1061: putative iron(III) ABC transporter, permease protein [K02011]
* CRECT_1062: putative iron(III) ABC transporter, ATP-binding protein [K02010; EC 7.2.2.7]
* CRECT_0350: lipid asymmetry ABC transporter MlaABCDEF, periplasmic component MlaC [K07323]
* CRECT_1188: lipid asymmetry ABC transporter MlaABCDEF, periplasmic component MlaD [K02067]
* CRECT_1190: lipid asymmetry ABC transporter MlaABCDEF, permease component MlaE [K02066]
* CRECT_1189: lipid asymmetry ABC transporter MlaABCDEF, ATPase component MlaF [K02065]
* CRECT_0584: amino acid ABC transporter, periplasmic arginine/lysine/histidine-binding protein [K23059]
* CRECT_0587: amino acid ABC transporter, permease protein [K17077]
* CRECT_0586: amino acid ABC transporter, ATP-binding protein [K23060; EC 7.4.2.1]
* metQ (CRECT_1236): DL-methionine ABC transporter MetINQ, substrate-binding protein [K02073]
* metI (CRECT_1235): DL-methionine ABC transporter MetINQ, permease protein [K02072]
* metN (CRECT_1234): DL-methionine ABC transporter MetINQ, ATP-binding protein [K02071]
* CRECT_2337: metal ion ABC transporter, periplasmic metal-binding protein [K09815]
* CRECT_2334: metal ion ABC transporter, membrane protein [K09816]
* CRECT_2335: metal ion ABC transporter, ATP-binding protein [K09817; EC 7.2.2.20]
* CRECT_0855: polysaccharide ABC transporter, permease protein [K09690]
* CRECT_0856: polysaccharide/polyol phosphate ABC transporter, ATP-binding protein [K09691; EC 7.5.2.14]
* lolC (CRECT_0978): lipoprotein releasing system, transmembrane protein, LolC/E family [K09808]
* CRECT_1771: ABC transporter, ATP-binding protein [K09810; EC 7.6.2.-]
* CRECT_0833: putative lipooligosaccharide transport system, permease component (LptF family) [K07091]
* CRECT_2086: putative lipooligosaccharide transport system, permease component (LptG family) [K11720]
* CRECT_1430: putative lipooligosaccharide transport system, ATP-binding component (LptB family) [K06861; EC 7.5.2.5]
* ftsX (CRECT_1604): cell division protein FtsX [K09811]
* ftsE (CRECT_1605): cell division ATP-binding protein FtsE [K09812]
* CRECT_1610: ABC transporter, ATP-binding/permease protein [K14698; EC 7.-.-.-]
* CRECT_1611: ABC transporter, ATP-binding/permease protein [K14699; EC 7.-.-.-]
* msbA (CRECT_1194): lipid [K11085; EC 7.5.2.6]
* CRECT_0483: type I secretion system, ABC transporter, HlyB family [K11004]
* CRECT_1823: ABC transporter, ATP-binding/permease protein [K12541]
* sapD (CRECT_0864): type I secretion system, ABC transporter, ATP-binding/permease components [K12536]
* macB (CRECT_1250): macrolide-specific efflux protein, ATP-binding/permease protein MacB [K05685; EC 7.6.2.-]
* CRECT_0666: ABC transporter, ATP-binding/permease protein [K06159]
